Glycerophospholipid metabolism in Myotis lucifugus

Class: Membrane lipid metabolism. Proteins placed by automatic annotation (unreviewed entries).

Member: glycerone-phosphate O-acyltransferase (EC 2.3.1.42). Genes: GNPAT (G1PLY9)
  dihydroxyacetone phosphate + hexadecanoyl-CoA = 1-hexadecanoylglycerone 3-phosphate + CoA [RHEA:40715]
  dihydroxyacetone phosphate + an acyl-CoA = a 1-acylglycerone 3-phosphate + CoA [RHEA:17657]
